# Sulfur metabolism - Asticcacaulis excentricus
KEGG pathway aex00920
Organism: Asticcacaulis excentricus (Prokaryotes > Bacteria > Alphaproteobacteria > Asticcacaulis)
Projected from a reference pathway through KEGG orthologs, so not all of it need apply to this organism.
Class: Metabolism > Energy metabolism

Sulfur is an essential element for life and the metabolism of organic sulfur compounds plays an important role in the global sulfur cycle. Sulfur occurs in various oxidation states ranging from +6 in sulfate to -2 in sulfide (H2S). Sulfate reduction can occur in both an energy consuming assimilatory pathway and an energy producing dissimilatory pathway. The assimilatory pathway, which is found in a wide range of organisms, produces reduced sulfur compounds for the biosynthesis of S-containing amino acids and does not lead to direct excretion of sulfide. In the dissimilatory pathway, which is restricted to obligatory anaerobic bacterial and archaeal lineages, sulfate (or sulfur) is the terminal electron acceptor of the respiratory chain producing large quantities of inorganic sulfide. Both pathways start from the activation of sulfate by reaction with ATP to form adenylyl sulfate (APS). In the assimilatory pathway APS is converted to 3'-phosphoadenylyl sulfate (PAPS) and then reduced to sulfite, and sulfite is further reduced to sulfide by the assimilatory sulfite reductase. In the dissimilatory pathway APS is directly reduced to sulfite, and sulfite is further reduced to sulfide by the dissimilatory sulfite reductase. The capacity for oxidation of sulfur is quite widespread among bacteria and archaea, comprising phototrophs and chemolithoautotrophs. The SOX (sulfur-oxidation) system is a well-known sulfur oxidation pathway and is found in both photosynthetic and non-photosynthetic sulfur-oxidizing bacteria. Green sulfur bacteria and purple sulfur bacteria carry out anoxygenic photosynthesis with reduced sulfur compounds such as sulfide and elemental sulfur, as well as thiosulfate (in some species with the SOX system), as the electron donor for photoautotrophic growth. In some chemolithoautotrophic sulfur oxidizers (such as Thiobacillus denitrificans), it has been suggested that dissimilatory sulfur reduction enzymes operate in the reverse direction, forming a sulfur oxidation pathway from sulfite to APS and then to sulfate.

Assimilatory sulfate reduction, sulfate => H2S (module M00176, complete in this genome):
Step 1: Sulfate <=> Adenylyl sulfate. ATP + Sulfate <=> Diphosphate + Adenylyl sulfate (R00529, EC 2.7.7.4). Catalysed by bifunctional enzyme CysN/CysC: Astex_2287; sulfate adenylyltransferase subunit 2: Astex_2288.
Step 2: Adenylyl sulfate => 3'-Phosphoadenylyl sulfate. ATP + Adenylyl sulfate <=> ADP + 3'-Phosphoadenylyl sulfate (R00509, EC 2.7.1.25). Catalysed by bifunctional enzyme CysN/CysC: Astex_2287.
Step 3: 3'-Phosphoadenylyl sulfate => Sulfite. Thioredoxin + 3'-Phosphoadenylyl sulfate <=> Thioredoxin disulfide + Sulfite + Adenosine 3',5'-bisphosphate (R02021, EC 1.8.4.8). Catalysed by phosphoadenosine phosphosulfate reductase: Astex_2105.
Step 4: Sulfite <=> Hydrogen sulfide. Hydrogen sulfide + 3 NADP+ + 3 H2O <=> Sulfite + 3 NADPH + 3 H+ (R00858, EC 1.8.1.2). Catalysed by sulfite reductase (NADPH) flavoprotein alpha-component: Astex_1296; sulfite reductase (NADPH) hemoprotein beta-component: Astex_2103.

Cysteine biosynthesis, serine => cysteine (module M00021, complete in this genome):
Step 1: L-Serine => O-Acetyl-L-serine. L-Serine + Acetyl-CoA <=> O-Acetyl-L-serine + CoA (R00586, EC 2.3.1.30). Catalysed by serine O-acetyltransferase: Astex_1833.
Step 2: O-Acetyl-L-serine + Hydrogen sulfide => L-Cysteine. O-Acetyl-L-serine + Hydrogen sulfide <=> L-Cysteine + Acetate (R00897, EC 2.5.1.47). Catalysed by cysteine synthase: Astex_0618, Astex_2338.

Further reactions:
- 3-(Methylthio)propanoyl-CoA => 3-(Methylthio)acryloyl-CoA. 3-(Methylthio)propanoyl-CoA + Acceptor <=> 3-(Methylthio)acryloyl-CoA + Reduced acceptor (R11130, EC 1.3.99.41). Catalysed by 3-(methylsulfanyl)propanoyl-CoA dehydrogenase: Astex_2627, Astex_3044.
- 3'-Phosphoadenylyl sulfate => Adenylyl sulfate. 3'-Phosphoadenylyl sulfate + H2O <=> Adenylyl sulfate + Orthophosphate (R00508, EC 3.1.3.7). Catalysed by 3'(2'), 5'-bisphosphate nucleotidase: Astex_2289.
- O-Succinyl-L-homoserine + Hydrogen sulfide => Succinate + L-Homocysteine. O-Succinyl-L-homoserine + Hydrogen sulfide <=> L-Homocysteine + Succinate (R01288, EC 2.5.1.48). Catalysed by cystathionine gamma-synthase: Astex_1167.
- Hydrogen sulfide => Polysulfide. n Hydrogen sulfide + n Quinone <=> Polysulfide + n Hydroquinone (R10152, EC 1.8.5.4). Catalysed by sulfide:quinone oxidoreductase: Astex_0651.
- Thiosulfate => Sulfite. Thiosulfate + Cyanide ion <=> Sulfite + Thiocyanate (R01931, EC 2.8.1.1). Catalysed by thiosulfate/3-mercaptopyruvate sulfurtransferase: Astex_2891.
- L-Homoserine => O-Succinyl-L-homoserine. Succinyl-CoA + L-Homoserine <=> CoA + O-Succinyl-L-homoserine (R01777, EC 2.3.1.46). Catalysed by homoserine O-acetyltransferase/O-succinyltransferase: Astex_1168.

Other genes on the map:
- Astex_1657: sulfate ABC transporter, periplasmic sulfate-binding protein [K23163]
- Astex_1658: sulfate ABC transporter, inner membrane subunit CysT [K02046]
- Astex_1659: sulfate ABC transporter, inner membrane subunit CysW [K02047]
- Astex_1660: sulfate ABC transporter, ATPase subunit [K02045; EC 7.3.2.3]

Compounds on the reference map, across all species:
Acetate; Succinate; 3'-Phosphoadenylyl sulfate; Adenosine 3',5'-bisphosphate; Sulfate; L-Serine; L-Methionine; Acetaldehyde; Sulfur; Sulfite; L-Cysteine; L-Homocysteine; Adenylyl sulfate; Taurine; L-Homoserine; Hydrogen sulfide; Thiosulfate; Methanethiol; Acrylic acid; Dimethyl sulfide; Propenoyl-CoA; O-Acetyl-L-serine; 3-Hydroxypropanoate; O-Succinyl-L-homoserine; 4-Methylthio-2-oxobutanoic acid; Trithionate; Tetrathionate; S-Methyl-L-methionine; 2-(Methylthio)ethanesulfonate; S,S-Dimethyl-beta-propiothetin; 3-(Methylthio)propanoate; Dimethyl sulfone; Dimethyl sulfoxide; Methanesulfonic acid; Alkanesulfonate; S-Sulfanylglutathione; Polysulfide; 3-(Methylthio)propanoyl-CoA; 3-(Methylthio)acryloyl-CoA; (2R)-2-Hydroxy-4-(methylsulfanyl)butanoate; (2R)-4-(Dimethylsulfaniumyl)-2-hydroxybutanoate; Protein-trisulfide; 3-Aminopropyl(dimethyl)sulfanium; 3-Dimethylsulfoniopropionaldehyde

Modules complete in this genome:
- Cysteine biosynthesis, serine => cysteine (M00021)
- Assimilatory sulfate reduction, sulfate => H2S (M00176)

Related pathways:
- Glycine, serine and threonine metabolism; Cysteine and methionine metabolism; Propanoate metabolism; Methane metabolism; Other carbon fixation pathways
